A KEGG organism pathway
Organism: Clostridioides difficile 630 (Prokaryotes > Bacteria > Clostridia > Clostridioides)
Genes are placed on KEGG's reference pathway by orthology. The organism may not use every step.

[Reactions]
  1-Hydroxymethylnaphthalene => 1-Naphthaldehyde. 1-Hydroxymethylnaphthalene + NAD+ <=> 1-Naphthaldehyde + NADH + H+ (R06917, EC 1.1.1.1). Catalysed by acetaldehyde dehydrogenase / alcohol dehydrogenase: adhE1 (CDIF630_00462), adhE2 (CDIF630_03250).
  (2-Naphthyl)methanol => 2-Naphthaldehyde. (2-Naphthyl)methanol + NAD+ <=> 2-Naphthaldehyde + NADH + H+ (R06927, EC 1.1.1.1). Catalysed by acetaldehyde dehydrogenase / alcohol dehydrogenase: adhE1, adhE2.

Name of this pathway: Naphthalene degradation - Clostridioides difficile 630
KEGG pathway pdc00626
Class: Metabolism > Xenobiotics biodegradation and metabolism
